RNA processing > organelle machinery > RNA modification > C-to-U RNA editing > PPR-type RNA editing factor activities > RNA editing factor (OTP72)
Oryza sativa Kitaake, MapMan bin assignment (PLAZA 5.0)

Identifier: 16.11.3.3.4.26
Parent bin: RNA processing > organelle machinery > RNA modification > C-to-U RNA editing > PPR-type RNA editing factor activities

Genes assigned to this bin (2):
- OsKitaake01g480000
- OsKitaake03g408300
